A KEGG organism pathway
Organism: Streptomyces davaonensis (Prokaryotes > Bacteria > Actinomycetota > Streptomyces)
Genes are placed on KEGG's reference pathway by orthology. The organism may not use every step.

[Reaction sequence 1]
(1) 3-Phospho-D-glycerate => 3-Phosphonooxypyruvate. 3-Phospho-D-glycerate + NAD+ <=> 3-Phosphonooxypyruvate + NADH + H+ (R01513, EC 1.1.1.95). Catalysed by D-3-phosphoglycerate dehydrogenase / 2-oxoglutarate reductase: serA (BN159_2888), BN159_5654.
(2) 3-Phosphonooxypyruvate => O-Phospho-L-serine. O-Phospho-L-serine + 2-Oxoglutarate <=> 3-Phosphonooxypyruvate + L-Glutamate (R04173, EC 2.6.1.52). Catalysed by phosphoserine aminotransferase: serC (BN159_4932).
(3) O-Phospho-L-serine => L-Serine. O-Phospho-L-serine + H2O <=> L-Serine + Orthophosphate (R00582, EC 3.1.3.3). Catalysed by phosphoserine phosphatase: BN159_0802, BN159_4563, serB (BN159_6725).

[Reaction sequence 2]
(1) 5-Amino-6-(1-D-ribitylamino)uracil => 5-Amino-5-(4-hydroxybenzyl)-6-(D-ribitylimino)-5,6-dihydrouracil. 5-Amino-6-(1-D-ribitylamino)uracil + L-Tyrosine + S-Adenosyl-L-methionine <=> 5-Amino-5-(4-hydroxybenzyl)-6-(D-ribitylimino)-5,6-dihydrouracil + Iminoglycine + L-Methionine + 5'-Deoxyadenosine (R12161, EC 2.5.1.147). Catalysed by FO synthase: fbiC (BN159_5026).
(2) 5-Amino-5-(4-hydroxybenzyl)-6-(D-ribitylimino)-5,6-dihydrouracil => 7,8-Didemethyl-8-hydroxy-5-deazariboflavin. 5-Amino-5-(4-hydroxybenzyl)-6-(D-ribitylimino)-5,6-dihydrouracil + S-Adenosyl-L-methionine <=> 7,8-Didemethyl-8-hydroxy-5-deazariboflavin + Ammonia + L-Methionine + 5'-Deoxyadenosine (R12162, EC 4.3.1.32). Catalysed by FO synthase: fbiC.
(3) New starting compound: (2S)-2-Phospholactate => (2S)-Lactyl-2-diphospho-5'-guanosine. (2S)-2-Phospholactate + GTP <=> (2S)-Lactyl-2-diphospho-5'-guanosine + Diphosphate (R09397, EC 2.7.7.68). Catalysed by 2-phospho-L-lactate/phosphoenolpyruvate guanylyltransferase: cofC (BN159_2839).
(4) (2S)-Lactyl-2-diphospho-5'-guanosine + 7,8-Didemethyl-8-hydroxy-5-deazariboflavin => Coenzyme F420-0. 7,8-Didemethyl-8-hydroxy-5-deazariboflavin + (2S)-Lactyl-2-diphospho-5'-guanosine <=> Coenzyme F420-0 + GMP (R09398, EC 2.7.8.28). Catalysed by LPPG:FO 2-phospho-L-lactate transferase: cofD (BN159_5256).
(5) Coenzyme F420-0 => Coenzyme F420-1. Coenzyme F420-0 + GTP + L-Glutamate <=> Coenzyme F420-1 + GDP + Orthophosphate (R09399, EC 6.3.2.31). Catalysed by dehydro coenzyme F420 reductase / coenzyme F420-0:L-glutamate ligase / coenzyme F420-1:gamma-L-glutamate ligase: cofE (BN159_5255).
(6) Coenzyme F420-1 => Coenzyme F420. Coenzyme F420-1 + GTP + L-Glutamate <=> Coenzyme F420 + GDP + Orthophosphate (R09400, EC 6.3.2.34). Catalysed by dehydro coenzyme F420 reductase / coenzyme F420-0:L-glutamate ligase / coenzyme F420-1:gamma-L-glutamate ligase: cofE.

[Reaction sequence 3 (genes listed for only part of it)]
(1) D-Ribulose 5-phosphate + Formaldehyde => D-arabino-Hex-3-ulose 6-phosphate. Reaction R05338. No gene is listed for this step.
(2) D-arabino-Hex-3-ulose 6-phosphate => D-Fructose 6-phosphate. Reaction R05339. No gene is listed for this step.
(3) D-Fructose 6-phosphate => D-Fructose 1,6-bisphosphate. ATP + D-Fructose 6-phosphate <=> ADP + D-Fructose 1,6-bisphosphate (R00756, EC 2.7.1.11). Catalysed by ATP-dependent phosphofructokinase / diphosphate-dependent phosphofructokinase: pfkA3 (BN159_7371), pfkA1 (BN159_6317), pfkA2 (BN159_2984).
(4) D-Fructose 1,6-bisphosphate <=> D-Glyceraldehyde 3-phosphate. D-Fructose 1,6-bisphosphate <=> Glycerone phosphate + D-Glyceraldehyde 3-phosphate (R01068, EC 4.1.2.13). Catalysed by fructose-bisphosphate aldolase, class II: BN159_7889, fba (BN159_4214).

[Further reactions]
Glycine => L-Serine. 5,10-Methylenetetrahydrofolate + Glycine + H2O <=> Tetrahydrofolate + L-Serine (R00945, EC 2.1.2.1). Catalysed by glycine hydroxymethyltransferase: glyA5 (BN159_3574), glyA1 (BN159_2936), glyA3 (BN159_3047), BN159_4095.
2-Phospho-D-glycerate <=> Phosphoenolpyruvate. 2-Phospho-D-glycerate <=> Phosphoenolpyruvate + H2O (R00658, EC 4.2.1.11). Catalysed by enolase 1/2/3: eno2 (BN159_0575), eno (BN159_5186).
Phosphoenolpyruvate => Oxaloacetate. Orthophosphate + Oxaloacetate <=> H2O + Phosphoenolpyruvate + CO2 (R00345, EC 4.1.1.31). Catalysed by phosphoenolpyruvate carboxylase: ppc (BN159_5146).
Oxaloacetate => (S)-Malate. (S)-Malate + NAD+ <=> Oxaloacetate + NADH + H+ (R00342, EC 1.1.1.37). Catalysed by malate dehydrogenase: mdh (BN159_3592).
Acetate <=> Acetyl phosphate. ATP + Acetate <=> ADP + Acetyl phosphate (R00315, EC 2.7.2.1). Catalysed by acetate kinase: ackA (BN159_2986).
Acetyl phosphate <=> Acetyl-CoA. Acetyl-CoA + Orthophosphate <=> CoA + Acetyl phosphate (R00230, EC 2.3.1.8). Catalysed by phosphate acetyltransferase: pta (BN159_2985).
Acetate <=> Acetyl-CoA. ATP + Acetate + CoA <=> AMP + Diphosphate + Acetyl-CoA (R00235, EC 6.2.1.1). Catalysed by acetyl-CoA synthetase: BN159_2117, acs (BN159_1371), acsA (BN159_4133).
(2R)-3-Sulfolactate => 3-Sulfopyruvate. (2R)-3-Sulfolactate + NAD+ <=> 3-Sulfopyruvate + NADH + H+ (R07136, EC 1.1.1.37). Catalysed by malate dehydrogenase: mdh.
3-Sulfopyruvate => Sulfoacetaldehyde. 3-Sulfopyruvate <=> Sulfoacetaldehyde + CO2 (R05774, EC 4.1.1.79). Catalysed by sulfopyruvate decarboxylase subunit alpha: BN159_4096; sulfopyruvate decarboxylase subunit beta: BN159_4097.
D-Fructose 1,6-bisphosphate => D-Fructose 6-phosphate. D-Fructose 1,6-bisphosphate + H2O <=> D-Fructose 6-phosphate + Orthophosphate (R00762, EC 3.1.3.11). Catalysed by fructose-1,6-bisphosphatase II: glpX (BN159_3347).
L-Serine => 5,10-Methylenetetrahydromethanopterin. L-Serine + 5,6,7,8-Tetrahydromethanopterin <=> 5,10-Methylenetetrahydromethanopterin + Glycine + H2O (R09099, EC 2.1.2.1). Catalysed by glycine hydroxymethyltransferase: glyA5, glyA1, glyA3, BN159_4095.
2-Phospho-D-glycerate <=> 3-Phospho-D-glycerate (R01518, EC 5.4.2.11). Catalysed by 2,3-bisphosphoglycerate-dependent phosphoglycerate mutase: gpmA (BN159_4837); 2,3-bisphosphoglycerate-dependent phosphoglycerate mutase: BN159_8033.
Phosphoenolpyruvate => Enolpyruvoyl-2-diphospho-5'-guanosine. Phosphoenolpyruvate + GTP <=> Enolpyruvoyl-2-diphospho-5'-guanosine + Diphosphate (R12646, EC 2.7.7.105). Catalysed by 2-phospho-L-lactate/phosphoenolpyruvate guanylyltransferase: cofC.
Enolpyruvoyl-2-diphospho-5'-guanosine + 7,8-Didemethyl-8-hydroxy-5-deazariboflavin => Dehydro coenzyme F420-0. Enolpyruvoyl-2-diphospho-5'-guanosine + 7,8-Didemethyl-8-hydroxy-5-deazariboflavin <=> GMP + Dehydro coenzyme F420-0 (R12648, EC 2.7.8.28). Catalysed by LPPG:FO 2-phospho-L-lactate transferase: cofD.
Dehydro coenzyme F420-0 => Coenzyme F420-0. Coenzyme F420-0 + FMN <=> Dehydro coenzyme F420-0 + Reduced FMN (R12720, EC 1.3.8.17). Catalysed by dehydro coenzyme F420 reductase / coenzyme F420-0:L-glutamate ligase / coenzyme F420-1:gamma-L-glutamate ligase: cofE.
Formate => CO2. Formate + NAD+ <=> H+ + CO2 + NADH (R00519, EC 1.17.1.9). Catalysed by formate dehydrogenase subunit gamma: BN159_0219, BN159_6891.
S-(Hydroxymethyl)glutathione => S-Formylglutathione. S-(Hydroxymethyl)glutathione + NAD+ <=> S-Formylglutathione + NADH + H+ (R06983, EC 1.1.1.284). Catalysed by S-(hydroxymethyl)glutathione dehydrogenase / alcohol dehydrogenase: BN159_6094, BN159_6863.

[Compounds on the reference map, across all species]
CO2; Pyruvate; Acetyl-CoA; Acetate; Oxaloacetate; Glycine; Glyoxylate; Formate; L-Serine; Formaldehyde; Phosphoenolpyruvate; L-Tyrosine; D-Fructose 6-phosphate; Tetrahydrofolate; Glycerone phosphate; D-Glyceraldehyde 3-phosphate; Methanol; 5,10-Methylenetetrahydrofolate; (S)-Malate; Hydroxypyruvate; Glycerone; 3-Phospho-D-glycerate; D-Ribulose 5-phosphate; Methylamine; Acetyl phosphate; D-Xylulose 5-phosphate; CO; D-Glycerate; 2-Oxoadipate; D-Fructose 1,6-bisphosphate; Tyramine; Dimethylamine; Trimethylamine; Sulfoacetaldehyde; 2-Phospho-D-glycerate; Methanofuran; Coenzyme F420; Formylmethanofuran; O-Phospho-L-serine; S-Formylglutathione; N-Methyl-L-glutamate; Reduced coenzyme F420; Trimethylamine N-oxide; 5,6,7,8-Tetrahydromethanopterin; 5-Formyl-5,6,7,8-tetrahydromethanopterin; Methane; 3-Phosphonooxypyruvate; Coenzyme M; 2-(Methylthio)ethanesulfonate; 5,10-Methenyltetrahydromethanopterin; L-Malyl-CoA; 5,10-Methylenetetrahydromethanopterin; 5-Methyl-5,6,7,8-tetrahydromethanopterin; Coenzyme B; 5-Amino-6-(1-D-ribitylamino)uracil; Coenzyme M 7-mercaptoheptanoylthreonine-phosphate heterodisulfide; 3-Sulfopyruvate; D-arabino-Hex-3-ulose 6-phosphate; (2R)-O-Phospho-3-sulfolactate; (2R)-3-Sulfolactate; S-(Hydroxymethyl)glutathione; (R)-(Homo)2-citrate; 2-Oxopimelate; 2-Oxosuberate; 7-Oxoheptanoic acid; 7-Mercaptoheptanoic acid; 7-Mercaptoheptanoylthreonine; (-)-threo-Iso(homo)2-citrate; (R)-(Homo)3-citrate; (-)-threo-Iso(homo)3-citrate; 5-Methyl-H4SPT; Tetrahydrosarcinapterin; Coenzyme F420-3; Coenzyme F420-1; Coenzyme F420-0; 7,8-Didemethyl-8-hydroxy-5-deazariboflavin; (2S)-Lactyl-2-diphospho-5'-guanosine; (2S)-2-Phospholactate; cis-(Homo)2-aconitate; cis-(Homo)3-aconitate; gamma-Glutamyltyramine; (5-Formylfuran-3-yl)methyl phosphate; [5-(Aminomethyl)furan-3-yl]methyl phosphate; [5-(Aminomethyl)furan-3-yl]methyl diphosphate; (4-{4-[2-(gamma-L-Glutamylamino)ethyl]phenoxymethyl}furan-2-yl)methanamine; 5-Amino-5-(4-hydroxybenzyl)-6-(D-ribitylimino)-5,6-dihydrouracil; Dehydro coenzyme F420-0; Enolpyruvoyl-2-diphospho-5'-guanosine

This pathway is Methane metabolism - Streptomyces davaonensis.
KEGG pathway sdv00680
Class: Metabolism > Energy metabolism

Methane is metabolized principally by methanotrophs and methanogens in the global carbon cycle. Methanotrophs consume methane as the only source of carbon, while methanogens produce methane as a metabolic byproduct. Methylotrophs, which are microorganisms that can obtain energy for growth by oxidizing one-carbon compounds, such as methanol and methane, are situated between methanotrophs and methanogens. Methanogens can obtain energy for growth by converting a limited number of substrates to methane under anaerobic conditions. Three types of methanogenic pathways are known: CO2 to methane, methanol to methane, and acetate to methane. Methanogens use 2-mercaptoethanesulfonate (CoM; coenzyme M) as the terminal methyl carrier in methanogenesis and have four enzymes for CoM biosynthesis. Coenzyme B-Coenzyme M heterodisulfide reductase (Hdr), requiring for the final reaction steps of methanogenic pathway, is divided into two types: cytoplasmic HdrABC in most methanogens and membrane-bound HdrED in Methanosarcina species. In methanotrophs and methyltrophs methane is oxidized to form formaldehyde, which is at the diverging point for further oxidation to CO2 for energy source and assimilation for biosynthesis. There are three pathways that convert formaldehyde to C2 or C3 compounds: serine pathway, ribulose monophosphate pathway, and xylulose monophosphate pathway. The first two pathways are found in prokaryotes and the third is found in yeast. As a special case of methylotrophs, various amines can be used as carbon sources in trimethylamine metabolism.

[Modules complete in this genome]
Serine biosynthesis, glycerate-3P => serine (M00020)

[Related pathways]
Glycolysis / Gluconeogenesis; Pentose phosphate pathway; Glycine, serine and threonine metabolism; Lysine biosynthesis; Glyoxylate and dicarboxylate metabolism; Other carbon fixation pathways; Riboflavin metabolism; Folate biosynthesis; Nitrogen metabolism; Sulfur metabolism
